Organism: Pseudomassariella vexata. Proteins placed by automatic annotation (unreviewed entries).

Member: trimethyllysine dioxygenase (EC 1.14.11.8). Genes: BCR38DRAFT_382298 (A0A1Y2EL36)
  N(6),N(6),N(6)-trimethyl-L-lysine + 2-oxoglutarate + O2 = (3S)-3-hydroxy-N(6),N(6),N(6)-trimethyl-L-lysine + succinate + CO2 [RHEA:14181]

Pathway: carnitine biosynthesis (amine and polyamine biosynthesis) in Pseudomassariella vexata.
